Organism: Triticum dicoccoides
Source: MapMan bin assignment (PLAZA 5.0)

Component (2):
- TRIDC4BG014570
- LOC119286533 (protein TPLATE-like)

Component TML (3):
- TRIDC2AG013490
- LOC119352701 (uncharacterized LOC119352701)
- LOC119361712 (uncharacterized LOC119361712)

Component TWD40 (4):
- LOC119288356 (uncharacterized LOC119288356)
- LOC119331201 (uncharacterized LOC119331201)
- TRIDC3AG035380
- TRIDC3BG039750

Component TASH3 (2):
- LOC119290892 (uncharacterized LOC119290892)
- TRIDC4AG012420

Component CAP1/ECA4 (2):
LOC119285277, LOC119290825

Component EH (5):
LOC119291865, TRIDC4AG053660, TRIDC5BG076640, LOC119303977, TRIDC7AG076860

MapMan bin: Vesicle trafficking > post-Golgi trafficking > clathrin coated vesicle (CCV) machinery > TPLATE cargo co-adaptor complex
Identifier: 22.3.1.7
Parent bin: Vesicle trafficking > post-Golgi trafficking > clathrin coated vesicle (CCV) machinery
Child terms with annotated genes: Vesicle trafficking > post-Golgi trafficking > clathrin coated vesicle (CCV) machinery > TPLATE cargo co-adaptor complex > component TPLATE (2); Vesicle trafficking > post-Golgi trafficking > clathrin coated vesicle (CCV) machinery > TPLATE cargo co-adaptor complex > component TML (3); Vesicle trafficking > post-Golgi trafficking > clathrin coated vesicle (CCV) machinery > TPLATE cargo co-adaptor complex > component TWD40 (4); Vesicle trafficking > post-Golgi trafficking > clathrin coated vesicle (CCV) machinery > TPLATE cargo co-adaptor complex > component TASH3 (2); Vesicle trafficking > post-Golgi trafficking > clathrin coated vesicle (CCV) machinery > TPLATE cargo co-adaptor complex > component CAP1/ECA4 (2); Vesicle trafficking > post-Golgi trafficking > clathrin coated vesicle (CCV) machinery > TPLATE cargo co-adaptor complex > component EH (5)
